L-leucine degradation in Balaeniceps rex

Class: Amino-acid degradation. Proteins placed by automatic annotation (unreviewed entries).

Sub-pathway: (S)-3-hydroxy-3-methylglutaryl-CoA from 3-isovaleryl-CoA
Step 1 of 3: isovaleryl-CoA dehydrogenase (EC 1.3.8.4); short-chain acyl-CoA dehydrogenase (EC 1.3.8.1). Genes: Ivd (BALREX_R10150, A0A7L2U6E3)
  3-methylbutanoyl-CoA + oxidized [electron-transfer flavoprotein] + H(+) = 3-methylbut-2-enoyl-CoA + reduced [electron-transfer flavoprotein] [RHEA:12276]
  hexanoyl-CoA + oxidized [electron-transfer flavoprotein] + H(+) = (2E)-hexenoyl-CoA + reduced [electron-transfer flavoprotein] [RHEA:43464]
  pentanoyl-CoA + oxidized [electron-transfer flavoprotein] + H(+) = (2E)-pentenoyl-CoA + reduced [electron-transfer flavoprotein] [RHEA:43456]
  butanoyl-CoA + oxidized [electron-transfer flavoprotein] + H(+) = (2E)-butenoyl-CoA + reduced [electron-transfer flavoprotein] [RHEA:24004]
Step 2 of 3: methylcrotonoyl-CoA carboxylase (EC 6.4.1.4). Genes: Mccc2 (BALREX_R05491, A0A7L2UCP9)
  3-methylbut-2-enoyl-CoA + hydrogencarbonate + ATP = 3-methyl-(2E)-glutaconyl-CoA + ADP + phosphate + H(+) [RHEA:13589]
